Protoheme biosynthesis in Limimonas halophila

Class: Porphyrin-containing compound metabolism. Proteins placed by automatic annotation (unreviewed entries).

Sub-pathway: protoheme from protoporphyrin-IX
Step 1 of 1: protoporphyrin ferrochelatase (EC 4.98.1.1); coproporphyrin ferrochelatase (EC 4.99.1.9). Genes: hemH (SAMN05216241_11346, A0A1G7UC13)
  heme b + 2 H(+) = protoporphyrin IX + Fe(2+) [RHEA:22584]
  Fe-coproporphyrin III + 2 H(+) = coproporphyrin III + Fe(2+) [RHEA:49572]
